Target: MTFR1
Organism: Homo sapiens
Evidence: text mining, prediction, high-throughput screens or automatic expansion of pathway diagrams; not curated as such by hand
Identifier: Q15390
Protein name: Mitochondrial fission regulator 1

Text-mined or predicted regulation:
1. Transcription factors without a cited paper, each regulates transcription of MTFR1: CTCF, E2F4, FOS, FOXA1, FOXP1, GATA3, HNF4A, STAT1, TAL1, TFAP2C [PAZAR, DoRothEA confidence D]; NFYA [ReMap, DoRothEA confidence D]